MapMan bin: Chromatin organisation > post-translational histone modification > histone lysine methylation > AOD group histone demethylase activities > lysine-specific demethylase (LDL/KDM1)
Species: Oryza sativa ssp. japonica
Database: MapMan bin assignment (PLAZA 5.0)
Identifier: 12.3.3.7.1
Parent bin: Chromatin organisation > post-translational histone modification > histone lysine methylation > AOD group histone demethylase activities

Genes assigned to this bin (3):
- LOC4330771 (lysine-specific histone demethylase 1 homolog 1-like)
- LOC4336650 (Flavin-containing amine oxidase domain-containing protein 3)
- LOC4344644 (lysine-specific histone demethylase 1 homolog 2-like)
